Organism: Aliiglaciecola LCG003, genome GCF_030316135.1 (Gammaproteobacteria); 11 of 18 orthologous groups of one pathway present.

- Glk, Glucokinase (COG0837; EC 2.7.1.2): QR722_RS08725 (WP_286287223.1, 317 aa)
  D-glucose + ATP = D-glucose 6-phosphate + ADP + H(+)
- Pgi, Glucose-6-phosphate isomerase (COG0166; EC 5.3.1.9): QR722_RS15205 (WP_286283777.1, 547 aa)
  alpha-D-glucose 6-phosphate = beta-D-fructose 6-phosphate
- PfkA, 6-phosphofructokinase, ATP- or PPi-dependent (COG0205; EC 2.7.1.11;EC 2.7.1.90): QR722_RS08205 (WP_286287002.1, 332 aa)
  beta-D-fructose 6-phosphate + ATP = beta-D-fructose 1,6-bisphosphate + ADP + H(+); beta-D-fructose 6-phosphate + diphosphate = beta-D-fructose 1,6-bisphosphate + phosphate + H(+)
- RbsK, 6-phosphofructokinase, ribokinase family (COG0524; EC 2.7.1.11): QR722_RS04100 (WP_286285510.1, 298 aa)
  beta-D-fructose 6-phosphate + ATP = beta-D-fructose 1,6-bisphosphate + ADP + H(+)
- Fba1, Fructose bisphosphate aldolase, class I (COG3588; EC 4.1.2.13): QR722_RS15040 (WP_286283744.1, 299 aa)
  beta-D-fructose 1,6-bisphosphate = D-glyceraldehyde 3-phosphate + dihydroxyacetone phosphate
- TpiA, Triosephosphate isomerase (COG0149; EC 5.3.1.1): QR722_RS10560 (WP_286282803.1, 248 aa)
  D-glyceraldehyde 3-phosphate = dihydroxyacetone phosphate
- GapA, Glyceraldehyde-3-phosphate dehydrogenase (COG0057; EC 1.2.1.12): QR722_RS10770 (WP_286282850.1, 481 aa), QR722_RS10795 (WP_286282855.1, 331 aa), QR722_RS15050 (WP_286283746.1, 340 aa)
  D-glyceraldehyde 3-phosphate + phosphate + NAD(+) = (2R)-3-phospho-glyceroyl phosphate + NADH + H(+)
- Pgk, 3-phosphoglycerate kinase (COG0126; EC 2.7.2.3): QR722_RS15045 (WP_286283745.1, 392 aa)
  (2R)-3-phosphoglycerate + ATP = (2R)-3-phospho-glyceroyl phosphate + ADP
- GpmI, Phosphoglycerate mutase, BPG-independent (COG0696; EC 5.4.2.12): QR722_RS03070 (WP_286285284.1, 510 aa)
  (2R)-2-phosphoglycerate = (2R)-3-phosphoglycerate
- Eno, Enolase (COG0148; EC 4.2.1.11): QR722_RS14880 (WP_286283707.1, 430 aa)
  (2R)-2-phosphoglycerate = phosphoenolpyruvate + H2O
- PykF, Pyruvate kinase (COG0469; EC 2.7.1.40): QR722_RS08700 (WP_286287208.1, 478 aa)
  pyruvate + ATP = phosphoenolpyruvate + ADP + H(+)
Not found in this genome: Hxk (COG5026), OxdD (COG2140), Pfk2 (COG4809), Fba (COG0191), FbaB (COG1830), GpmA (COG0588), ApgM (COG3635)

Pathway or system: Glycolysis.
